CTP biosynthesis via salvage pathway in Paenibacillus albus

Class: Pyrimidine metabolism. Proteins placed by automatic annotation (unreviewed entries).

Sub-pathway: CTP from cytidine
Step 1 of 3: uridine/cytidine kinase (EC 2.7.1.48). Genes: EJC50_04485 (A0A3S9A003)
  cytidine + ATP = CMP + ADP + H(+) [RHEA:24674]
  uridine + ATP = UMP + ADP + H(+) [RHEA:16825]
